Organism: Cohnella candida. Proteins placed by automatic annotation (unreviewed entries).

Sub-pathway: L-cysteine from L-serine
Step 1 of 2: serine O-acetyltransferase (EC 2.3.1.30). Genes: cysE (EAV92_16760, A0A3G3K2R3)
  L-serine + acetyl-CoA = O-acetyl-L-serine + CoA [RHEA:24560]
Step 2 of 2: cysteine synthase (EC 2.5.1.47). Genes: cysK (EAV92_14015, A0A3G3JZB6), cysK (EAV92_19930, A0A3G3K2F4)
  O-acetyl-L-serine + hydrogen sulfide = L-cysteine + acetate [RHEA:14829]

Pathway: L-cysteine biosynthesis (amino-acid biosynthesis) in Cohnella candida.
